Archaeal ribosomal proteins in Mesoplasma florum W37

Genome GCF_000479355.1 (Mycoplasmota); 1 of 33 orthologous groups present.

- Rpl7Ae, Ribosomal protein L7Ae (RNA K-turn-binding protein) (COG1358): MFLW37_RS01590 (WP_011183191.1, 99 aa)
Not found in this genome: RPP1A (COG2058), RPL13 (COG4352), RPL14A (COG2163), RPL15A (COG1632), RPL18A (COG1727), RPL19A (COG2147), RPL20A (COG2157), RPL21A (COG2139), RPL24A (COG2075), RPL30E (COG1911), RPL31A (COG2097), Rpl32e (COG1717), RPL34A (COG2174), Rpl35A (COG2451), RPL43A (COG1997), RPL37A (COG2126), RPL39 (COG2167), RPL40A (COG1552), RPL42A (COG1631), RPS3A (COG1890), RPS4A (COG1471), RPS6A (COG2125), RPS8A (COG2007), RPS17A (COG1383), RPS19A (COG2238), RPS24A (COG2004), RPS25 (COG4901), RPS26B (COG4830), RPS27ae (COG1998), RPS27A (COG2051), RPS28A (COG2053), RPS30 (COG4919)
